A KEGG organism pathway
Organism: Bos mutus (wild yak) (Eukaryotes > Animals > Mammals > Artiodactyla)
The steps and any description are KEGG's general ones. This genome's genes are matched to them by orthology.

Interactions and regulation (reference wiring, genes placed by orthology)
* Key: -> activation, -| inhibition, => induced expression, =| repressed expression, --- binding, -+- dissociation, ..> indirect effect, -/- lost interaction, ... state change.
* F11R group (F11R, JAM2, JAM3, IGSF5) --- TJP1
* ADAM17 -> HBEGF
* HBEGF -> EGFR
* CXCL8/138988315 [IL8] -> CXCR1/CXCR2
* CXCR1/CXCR2 ..> ADAM10
* ADAM10 -> HBEGF
* CSK -| SRC/LYN
* PAK1 -> MAP3K14
* PAK1 ..> MAP2K4 (phosphorylation)
* MAP3K14 -> the complex of CHUK + IKBKG + IKBKB (phosphorylation)
* MAP2K4 -> MAPK9/MAPK10/MAPK8 (phosphorylation)
* MAPK9/MAPK10/MAPK8 -> JUN
* JUN => CXCL8/138988315 [IL8]; CXCL2/102269246 [CXCL1_2_3]/102271974 [CXCL1_2_3]
* CHUK phosphorylates NFKBIA
* NFKBIA -+- NFKB1/RELA
* NFKB1/RELA => CCL5; CXCL2/102269246 [CXCL1_2_3]/102271974 [CXCL1_2_3]; CXCL8/138988315 [IL8]
* IKBKB phosphorylates NFKBIA
* MAPK13 group (MAPK13, MAPK14, MAPK12, MAPK11) => CXCL8/138988315 [IL8]; CXCL2/102269246 [CXCL1_2_3]/102271974 [CXCL1_2_3]
* PTPRZ1 ..> GIT1 (phosphorylation)
* NOD1 ..> NFKB1/RELA
* ATP6V1H group (ATP6V1H, ATP6V1A, ATP6V0D1, ATP6V0D2, ATP6V1B2, ATP6V1B1, ATP6V1C2, ATP6V1C1, ATP6V1D, ATP6V1E2, ATP6V1E1, ATP6V1F, ATP6V1G3, ATP6V1G2, ATP6V1G1, ATP6V0E2, ATP6V0E1, TCIRG1, ATP6V0A4, ATP6V0A1, ATP6V0A2, ATP6V0C, ATP6V0B, ATP6AP1, 102268823 [ATPeV1H], 138990405 [ATPeV1H], 102266709 [ATPeV1F], 102270383 [ATPeV0A], 138988995 [ATPeV0C]) is linked to H+ (relation type not given)

Genes
* PLCG1 (102265099): 1-phosphatidylinositol 4,5-bisphosphate phosphodiesterase gamma-1 isoform X1 [K01116; EC 3.1.4.11]
* 102268823: V-type proton ATPase subunit H-like [K02144]
* ATP6V1H (102282064): V-type proton ATPase subunit H isoform X1 [K02144]
* 138990405: V-type H+-transporting ATPase subunit H [K02144]
* ATP6V1A (102276594): V-type proton ATPase catalytic subunit A [K02145; EC 7.1.2.2]
* ATP6V0D1 (102269737): V-type proton ATPase subunit d 1 isoform X1 [K02146]
* ATP6V0D2 (102271583): V-type proton ATPase subunit d 2 [K02146]
* ATP6V1B2 (102273812): V-type proton ATPase subunit B, brain isoform [K02147]
* ATP6V1B1 (102274358): V-type proton ATPase subunit B, kidney isoform [K02147]
* ATP6V1C2 (102265121): V-type proton ATPase subunit C 2 isoform X1 [K02148]
* ATP6V1C1 (102265717): V-type proton ATPase subunit C 1 [K02148]
* ATP6V1D (102270467): V-type proton ATPase subunit D [K02149]
* ATP6V1E2 (102264759): V-type proton ATPase subunit E 2 [K02150]
* ATP6V1E1 (102278885): V-type proton ATPase subunit E 1 isoform X2 [K02150]
* ATP6V1F (102264704): V-type proton ATPase subunit F [K02151]
* 102266709: V-type H+-transporting ATPase subunit F [K02151]
* ATP6V1G3 (102272754): V-type proton ATPase subunit G 3 [K02152]
* ATP6V1G2 (102276671): V-type proton ATPase subunit G 2 [K02152]
* ATP6V1G1 (102281641): V-type proton ATPase subunit G 1 [K02152]
* ATP6V0E2 (102273946): V-type proton ATPase subunit e 2 [K02153]
* ATP6V0E1 (102274102): V-type proton ATPase subunit e 1 [K02153]
* TCIRG1 (102267750): V-type proton ATPase 116 kDa subunit a 3 [K02154]
* 102270383: V-type H+-transporting ATPase subunit a [K02154]
* ATP6V0A4 (102271215): V-type proton ATPase 116 kDa subunit a 4 [K02154]
* ATP6V0A1 (102281348): V-type proton ATPase 116 kDa subunit a 1 isoform X1 [K02154]
* ATP6V0A2 (102285852): V-type proton ATPase 116 kDa subunit a 2 [K02154]
* ATP6V0C (102284627): V-type proton ATPase 16 kDa proteolipid subunit c [K02155]
* 138988995: V-type H+-transporting ATPase 16kDa proteolipid subunit [K02155]
* CASP3 (102287348): caspase-3 [K02187; EC 3.4.22.56]
* NFKB1 (102286969): nuclear factor NF-kappa-B p105 subunit isoform X1 [K02580]
* ATP6V0B (102283532): V-type proton ATPase 21 kDa proteolipid subunit c'' [K03661]
* ATP6AP1 (102265784): V-type proton ATPase subunit S1 [K03662]
* CXCR1 (102269794): C-X-C motif chemokine receptor 1 [K04175]
* EGFR (102269868): epidermal growth factor receptor isoform X1 [K04361; EC 2.7.10.1]
* RAC1 (102273253): ras-related C3 botulinum toxin substrate 1 isoform X1 [K04392]
* CDC42 (102266310): cell division control protein 42 homolog [K04393]
* PAK1 (102285596): serine/threonine-protein kinase PAK 1 [K04409; EC 2.7.11.1]
* MAP2K4 (102287278): dual specificity mitogen-activated protein kinase kinase 4 isoform X1 [K04430; EC 2.7.12.2]
* MAPK9 (102266960): mitogen-activated protein kinase 9 isoform X1 [K04440; EC 2.7.11.24]
* MAPK10 (102272421): mitogen-activated protein kinase 10 [K04440; EC 2.7.11.24]
* MAPK8 (102277976): mitogen-activated protein kinase 8 isoform X1 [K04440; EC 2.7.11.24]
* MAPK13 (102271030): mitogen-activated protein kinase 13 isoform X1 [K04441; EC 2.7.11.24]
* MAPK14 (102271320): mitogen-activated protein kinase 14 isoform X1 [K04441; EC 2.7.11.24]
* MAPK12 (102285848): LOW QUALITY PROTEIN: mitogen-activated protein kinase 12 [K04441; EC 2.7.11.24]
* MAPK11 (106701244): mitogen-activated protein kinase 11 isoform X1 [K04441; EC 2.7.11.24]
* JUN (102267895): transcription factor Jun [K04448]
* MAP3K14 (102268339): mitogen-activated protein kinase kinase kinase 14 isoform X1 [K04466; EC 2.7.11.25]
* CHUK (102281886): inhibitor of nuclear factor kappa-B kinase subunit alpha isoform X1 [K04467; EC 2.7.11.10]
* NFKBIA (102275402): NF-kappa-B inhibitor alpha [K04734]
* RELA (102268417): transcription factor p65 [K04735]
* CXCR2 (102269514): C-X-C motif chemokine receptor 2 [K05050]
* MET (102285634): hepatocyte growth factor receptor isoform X1 [K05099; EC 2.7.10.1]
* 102269246: growth-regulated protein homolog gamma isoform X2 [K05505]
* CXCL2 (102269530): C-X-C motif chemokine 2 [K05505]
* 102271974: growth-regulated protein homolog beta [K05505]
* TJP1 (102277556): tight junction protein 1 [K05701]
* SRC (102284506): proto-oncogene tyrosine-protein kinase Src [K05704; EC 2.7.10.2]
* CSK (102282952): c-src tyrosine kinase [K05728; EC 2.7.10.4]
* GIT1 (102287188): GIT ArfGAP 1 [K05737]
* LYN (102276698): tyrosine-protein kinase Lyn isoform X1 [K05854; EC 2.7.10.2]
* PLCG2 (102285300): 1-phosphatidylinositol 4,5-bisphosphate phosphodiesterase gamma-2 [K05859; EC 3.1.4.11]
* ADAM17 (102279111): LOW QUALITY PROTEIN: disintegrin and metalloproteinase domain-containing protein 17 [K06059; EC 3.4.24.86]
* F11R (102269607): junctional adhesion molecule A isoform X1 [K06089]
* ADAM10 (102285401): ADAM metallopeptidase domain 10 [K06704; EC 3.4.24.81]
* JAM2 (102276188): junctional adhesion molecule B [K06735]
* JAM3 (102276504): junctional adhesion molecule C isoform X1 [K06785]
* IGSF5 (102286377): immunoglobulin superfamily member 5 isoform X1 [K06786]
* IKBKB (102281443): inhibitor of nuclear factor kappa-B kinase subunit beta [K07209; EC 2.7.11.10]
* IKBKG (102287968): NF-kappa-B essential modulator isoform X1 [K07210]
* 102265847: tyrosine-protein phosphatase non-receptor type 11 [K07293; EC 3.1.3.48]
* PTPN11 (102276389): tyrosine-protein phosphatase non-receptor type 11 isoform X3 [K07293; EC 3.1.3.48]
* PTPRZ1 (102276174): protein tyrosine phosphatase, receptor type Z1 [K08114; EC 3.1.3.48]
* HBEGF (102283032): proheparin-binding EGF-like growth factor [K08523]
* NOD1 (102266104): nucleotide-binding oligomerization domain-containing protein 1 [K08727]
* CXCL8 (102268124): interleukin-8 [K10030]
* 138988315: C-X-C motif chemokine 15-like [K10030]
* CCL5 (102264969): C-C motif chemokine 5 [K12499]

Name of this pathway: Epithelial cell signaling in Helicobacter pylori infection - Bos mutus (wild yak)
KEGG pathway bom05120
Class: Human Diseases > Infectious disease: bacterial

Two major virulence factors of H. pylori are the vacuolating cytotoxin (VacA) and the cag type-IV secretion system (T4SS) and its translocated effector protein, cytotoxin-associated antigen A (CagA). VacA binds to lipid rafts and glycosylphosphatidylinositol-anchored proteins (GPI-APs) of the target cell membrane. After insertion into the plasma membrane, VacA channels are endocytosed and eventually reach late endosomal compartments, increasing their permeability to anions with enhancement of the electrogenic vacuolar ATPase (v-ATPase) proton pump. In the presence of weak bases, osmotically active acidotropic ions will accumulate in the endosomes. This leads to water influx and vesicle swelling, an essential step in vacuole formation. In addition, it is reported that the VacA cleavage product binds to the tyrosine phosphatase receptor zeta (Ptprz) on epithelial cells and the induced signaling leads to the phosphorylation of the G protein-coupled receptor kinase-interactor 1 (Git1) and induces ulcerogenesis in mice. The other virulence factor cag T4SS mediates the translocation of the effector protein CagA, which is subsequently phosphorylated by a Src kinase. Phosphorylated CagA interacts with the protein tyrosine phosphatase SHP-2, thus stimulating its phosphatase activity. Activated SHP-2 is able to induce MAPK signalling through Ras/Raf-dependent and -independent mechanisms. Deregulation of this pathway by CagA may lead to abnormal proliferation and movement of gastric epithelial cells.
